Monobactam biosynthesis - Megalodesulfovibrio gigas
KEGG pathway dgg00261
Organism: Megalodesulfovibrio gigas (Prokaryotes > Bacteria > Thermodesulfobacteriota > Megalodesulfovibrio)
Projected from a reference pathway through KEGG orthologs, so not all of it need apply to this organism.
Class: Metabolism > Biosynthesis of other secondary metabolites

Monobactams are beta-lactam antibiotics containing a monocyclic beta-lactam nucleus, which is structurally different from penicillin and cephalosporin core structures with another fused ring. This diagram shows biosynthesis of nocardicin A, a naturally occurring monobactam, via the pentapeptide formed by condensation of L-4-hydroxyphenylglycine (L-pHPG), L-arginine and L-serine. Other naturally occurring monobactams are also shown but the biosynthetic pathway is not yet fully characterized. Sulfazecin and other 3-aminomonobactamic acid derivatives are derived from serine or threonine, and tabtoxinine-beta-lactam is a phytotoxin. Aztreonam, a synthetic monobactam originally isolated as SQ 26,180 from Chromobacterium violaceum, is the first clinically used monobactam.

Reactions:
L-Aspartate => 4-Phospho-L-aspartate. ATP + L-Aspartate <=> ADP + 4-Phospho-L-aspartate (R00480, EC 2.7.2.4). Catalysed by aspartate kinase: DGI_2502.
Sulfate => Adenylyl sulfate. ATP + Sulfate <=> Diphosphate + Adenylyl sulfate (R00529, EC 2.7.7.4). Catalysed by sulfate adenylyltransferase: sat (DGI_0460), apsK (DGI_4053).
Pyruvate + L-Aspartate 4-semialdehyde => (2S,4S)-4-Hydroxy-2,3,4,5-tetrahydrodipicolinate. L-Aspartate 4-semialdehyde + Pyruvate <=> (2S,4S)-4-Hydroxy-2,3,4,5-tetrahydrodipicolinate + H2O (R10147, EC 4.3.3.7). Catalysed by 4-hydroxy-tetrahydrodipicolinate synthase: DGI_2763.
(2S,4S)-4-Hydroxy-2,3,4,5-tetrahydrodipicolinate => 2,3,4,5-Tetrahydrodipicolinate. 2,3,4,5-Tetrahydrodipicolinate + NAD+ + H2O <=> (2S,4S)-4-Hydroxy-2,3,4,5-tetrahydrodipicolinate + NADH + H+ (R04198, EC 1.17.1.8). Catalysed by 4-hydroxy-tetrahydrodipicolinate reductase: DGI_2788.
(2S,4S)-4-Hydroxy-2,3,4,5-tetrahydrodipicolinate => 2,3,4,5-Tetrahydrodipicolinate. 2,3,4,5-Tetrahydrodipicolinate + NADP+ + H2O <=> (2S,4S)-4-Hydroxy-2,3,4,5-tetrahydrodipicolinate + NADPH + H+ (R04199, EC 1.17.1.8). Catalysed by 4-hydroxy-tetrahydrodipicolinate reductase: DGI_2788.
(S)-4-Hydroxymandelate => 4-Hydroxyphenylglyoxylate. (S)-4-Hydroxymandelate + Oxygen <=> 4-Hydroxyphenylglyoxylate + Hydrogen peroxide (R06633, EC 1.1.3.46). Catalysed by 4-hydroxymandelate oxidase: DGI_1415.

Other genes on the map:
DGI_0412: putative aspartate-semialdehyde dehydrogenase [K00133; EC 1.2.1.11]
